Pathway: Bacterial chemotaxis - Acetomicrobium mobile
KEGG pathway amo02030
Organism: Acetomicrobium mobile (Prokaryotes > Bacteria > Synergistota > Acetomicrobium)
Genes are placed on KEGG's reference pathway by orthology. The organism may not use every step.
Class: Cellular Processes > Cell motility

Interactions and regulation (reference wiring, genes placed by orthology)
  Key: -> activation, -| inhibition, => induced expression, =| repressed expression, --- binding, -+- dissociation, ..> indirect effect, -/- lost interaction, ... state change.
  Anamo_0288 [cheA] -> Anamo_0277 [cheY]; Anamo_0287 [cheB]; Anamo_1750 [cheV] (phosphorylation)
  Anamo_0287 [cheB] -> Anamo_0031 [mcp] group (Anamo_0031 [mcp], Anamo_1114 [mcp], Anamo_1137 [mcp], Anamo_0165 [mcp]) (demethylation, inhibition)
  Anamo_0031 [mcp] group -> the complex of Anamo_1720 [cheW] + Anamo_0288 [cheA]
  Anamo_0277 [cheY] ..> the complex of Anamo_0276 [fliN] + Anamo_0275 [fliM] + Anamo_0262 [fliG]
  Anamo_0277 [cheY] -+- Anamo_0289 [cheC]
  Anamo_0289 [cheC] --- Anamo_0290 [cheD]
  Anamo_0290 [cheD] -> Anamo_0031 [mcp] group
  the complex of Anamo_0276 [fliN] + Anamo_0275 [fliM] + Anamo_0262 [fliG] ..> the complex of Anamo_0272 [motA] + Anamo_0273 [motB]
  Anamo_0891 [cheR] -> Anamo_0031 [mcp] group (methylation, inhibition)
  Anamo_0189 [cheX]/Anamo_1612 [cheX] -| Anamo_0277 [cheY] (dephosphorylation)
  Anamo_0276 [fliN] -| Anamo_0277 [cheY] (dephosphorylation)

Genes
  Anamo_0031: methyl-accepting chemotaxis protein [K03406]
  Anamo_1114: methyl-accepting chemotaxis protein [K03406]
  Anamo_1137: methyl-accepting chemotaxis protein [K03406]
  Anamo_0165: methyl-accepting chemotaxis protein [K03406]
  Anamo_0288: chemotaxis protein histidine kinase-like protein [K03407; EC 2.7.13.3]
  Anamo_1720: chemotaxis signal transduction protein [K03408]
  Anamo_0277: response regulator with CheY-like receiver, AAA-type ATPase, and DNA-binding domains [K03413]
  Anamo_0289: chemotaxis protein CheC, inhibitor of MCP methylation [K03410]
  Anamo_0189: putative inhibitor of MCP methylation, CheC [K03409]
  Anamo_1612: putative inhibitor of MCP methylation, CheC [K03409]
  Anamo_0287: chemotaxis response regulator containing a CheY-like receiver domain and a methylesterase domain [K03412; EC 3.1.1.61, 3.5.1.44]
  Anamo_1750: chemotaxis signal transduction protein [K03415]
  Anamo_0290: chemotaxis protein [K03411; EC 3.5.1.44]
  Anamo_0891: methylase of chemotaxis methyl-accepting protein [K00575; EC 2.1.1.80]
  Anamo_0262: flagellar motor switch protein FliG [K02410]
  Anamo_0275: flagellar motor switch protein FliM [K02416]
  Anamo_0276: flagellar motor switch protein FliN [K02417]
  Anamo_0272: flagellar motor component [K02556]
  Anamo_0273: flagellar motor protein [K02557]
